Pathway: Cornified envelope formation - Alicyclobacillus sp. SO9
KEGG pathway alic04382
Organism: Alicyclobacillus sp. SO9 (Prokaryotes > Bacteria > Bacilli > Alicyclobacillus)
Genes are placed on KEGG's reference pathway by orthology. The organism may not use every step.
Only part of this genome's gene assignments is listed here.
Class: Organismal Systems > Development and regeneration

Genes
hutH (GI364_07715): histidine ammonia-lyase [K01745; EC 4.3.1.3]
